Organism: Stenotrophomonas panacihumi. Proteins placed by automatic annotation (unreviewed entries).

Sub-pathway: N-formimidoyl-L-glutamate from L-histidine
Step 1 of 3: histidine ammonia-lyase (EC 4.3.1.3). Genes: hutH (ARC20_05230, A0A0R0AY97)
  L-histidine = trans-urocanate + NH4(+) [RHEA:21232]
Step 2 of 3: urocanate hydratase (EC 4.2.1.49). Genes: hutU (ARC20_05220, A0A0R0AMF8)
  4-imidazolone-5-propanoate = trans-urocanate + H2O [RHEA:13101]
Step 3 of 3: imidazolonepropionase (EC 3.5.2.7). Genes: hutI (ARC20_05235, A0A0R0AVG3)
  4-imidazolone-5-propanoate + H2O = N-formimidoyl-L-glutamate [RHEA:23660]

Pathway: L-histidine degradation into L-glutamate (amino-acid degradation) in Stenotrophomonas panacihumi.
